S-adenosyl-L-methionine biosynthesis in Luteipulveratus halotolerans

Class: Amino-acid biosynthesis. Proteins placed by automatic annotation (unreviewed entries).

Sub-pathway: S-adenosyl-L-methionine from L-methionine
Step 1 of 1: methionine adenosyltransferase (EC 2.5.1.6). Genes: metK (VV01_09340, A0A0L6CHV8)
  L-methionine + ATP + H2O = S-adenosyl-L-methionine + phosphate + diphosphate [RHEA:21080]
